Organism: Populus trichocarpa
Source: PlantGSEA

Genes (3):
Potri.008G171200, Potri.002G257500, Potri.010G066400

Gene list: KEGG_LARGE_SUBUNIT_RIBOSOMAL_PROTEIN_L23E
large subunit ribosomal protein L23e
